A KEGG organism pathway
Organism: Salinibacter ruber DSM 13855 (Prokaryotes > Bacteria > Rhodothermota > Salinibacter)
Genes are placed on KEGG's reference pathway by orthology. The organism may not use every step.

## Reaction sequence 1 (genes listed for only part of it)
(1) Pyruvate => (R)-2-Methylmalate. Reaction R07399. No gene is listed for this step.
(2) (R)-2-Methylmalate <=> 2-Methylmaleate. (R)-2-Methylmalate <=> 2-Methylmaleate + H2O (R03896, EC 4.2.1.35). Catalysed by 3-isopropylmalate/(R)-2-methylmalate dehydratase large subunit: leuC (SRU_2150); 3-isopropylmalate/(R)-2-methylmalate dehydratase small subunit: leuD (SRU_2152).
(3) 2-Methylmaleate <=> D-erythro-3-Methylmalate. 2-Methylmaleate + H2O <=> D-erythro-3-Methylmalate (R03898, EC 4.2.1.35). Catalysed by 3-isopropylmalate/(R)-2-methylmalate dehydratase large subunit: leuC; 3-isopropylmalate/(R)-2-methylmalate dehydratase small subunit: leuD.
(4) D-erythro-3-Methylmalate <=> 2-Oxobutanoate. 2-Oxobutanoate + CO2 + NADH + H+ <=> D-erythro-3-Methylmalate + NAD+ (R00994, EC 1.1.1.85). Catalysed by 3-isopropylmalate dehydrogenase: leuB (SRU_2148).

## Further reactions
- Pyruvate => (S)-2-Acetolactate. (S)-2-Acetolactate + CO2 <=> 2 Pyruvate (R00226, EC 2.2.1.6). Catalysed by acetolactate synthase I/II/III large subunit: ilvB (SRU_2145); acetolactate synthase I/III small subunit: SRU_2146.
- Itaconate <=> Itaconyl-CoA. ATP + Itaconate + CoA <=> ADP + Orthophosphate + Itaconyl-CoA (R02404, EC 6.2.1.5). Catalysed by succinyl-CoA synthetase alpha subunit: sucD (SRU_0670); succinyl-CoA synthetase beta subunit: SRU_1125.

Name of this pathway: C5-Branched dibasic acid metabolism - Salinibacter ruber DSM 13855
KEGG pathway sru00660
Class: Metabolism > Carbohydrate metabolism
